Pathway: Other glycan degradation - Clostridium cf. saccharolyticum K10
KEGG pathway cso00511
Organism: Clostridium cf. saccharolyticum K10 (Prokaryotes > Bacteria > Clostridia > Lacrimispora)
The steps and any description are KEGG's general ones. This genome's genes are matched to them by orthology.
Class: Metabolism > Glycan biosynthesis and metabolism

Genes
* CLS_27440: Beta-galactosidase/beta-glucuronidase [K12111; EC 3.2.1.23]
* CLS_37160: glycosylasparaginase precursor. Threonine peptidase. MEROPS family T02 [K01444; EC 3.5.1.26]
